Organism: Rattus norvegicus (translated from human by orthology)
Evidence: text mining, prediction, high-throughput screens or automatic expansion of pathway diagrams; not curated as such by hand

Text-mined or predicted regulation:
1. E2f4 regulates transcription of [this gene product] [HTRIdb, PAZAR, DoRothEA confidence D; PMID 17531812]
2. Transcription factors without a cited paper, each regulates transcription of [this gene product]: Egr1, Ets1, Hnf4a [PAZAR, DoRothEA confidence D]; Nrif1 [ReMap, DoRothEA confidence D]

Target: LOC120095168
Identifier: F1MAP1